Target: Txndc9
Organism: Mus musculus (translated from human by orthology)
Evidence: text mining, prediction, high-throughput screens or automatic expansion of pathway diagrams; not curated as such by hand
Identifier: Q9CQ79
Protein name: Thioredoxin domain-containing protein 9

Text-mined or predicted regulation:
- E2f4 (Transcription factor E2F4) regulates transcription of Txndc9 [HTRIdb, PAZAR, DoRothEA confidence D; PMID 17531812]
- Transcription factors without a cited paper, each regulates transcription of Txndc9: Cebpa, Ets1, Foxp1, Tfap2c [PAZAR, DoRothEA confidence D]; Nrf1 [ReMap, DoRothEA confidence D]; Pax5, Six5 [ENCODE-proximal]